AMP biosynthesis via salvage pathway in Flavobacterium hydrophilum

Class: Purine metabolism. Proteins placed by automatic annotation (unreviewed entries).

Sub-pathway: AMP from ADP
Step 1 of 1: adenylate kinase (EC 2.7.4.3). Genes: adk (DMB68_16215, A0A2V4BY96)
  AMP + ATP = 2 ADP [RHEA:12973]

Sub-pathway: AMP from adenine
Step 1 of 1: adenine phosphoribosyltransferase (EC 2.4.2.7). Genes: apt (DMB68_06705, A0A2V4C666)
  AMP + diphosphate = 5-phospho-alpha-D-ribose 1-diphosphate + adenine [RHEA:16609]
